Organism: Oryza brachyantha
Source: MapMan bin assignment (PLAZA 5.0)

Genes assigned to this bin (6):
OB05G31190 LOC102716111 LOC102706071 OB03G43460 OB06G31660 LOC102701753

MapMan bin: Solute transport > primary active transport > P-type ATPase superfamily > P4 family > phospholipid flippase complex > regulatory component ALIS
Identifier: 24.1.2.4.1.2
Parent bin: Solute transport > primary active transport > P-type ATPase superfamily > P4 family > phospholipid flippase complex
